# One carbon pool by folate - Pampinifervens florentissimum
KEGG pathway pflo00670
Organism: Pampinifervens florentissimum (Prokaryotes > Bacteria > Aquificota > Pampinifervens)
Projected from a reference pathway through KEGG orthologs, so not all of it need apply to this organism.
Only part of this genome's gene assignments is listed here.
Class: Metabolism > Metabolism of cofactors and vitamins

C1-unit interconversion, prokaryotes (module M00140, partly present):
(1) Tetrahydrofolate <=> 5,10-Methylenetetrahydrofolate. 5,10-Methylenetetrahydrofolate + Glycine + H2O <=> Tetrahydrofolate + L-Serine (R00945, EC 2.1.2.1). Catalysed by glycine hydroxymethyltransferase: G3M65_01120.
(2) 5,10-Methylenetetrahydrofolate <=> 5,10-Methenyltetrahydrofolate. 5,10-Methylenetetrahydrofolate + NADP+ <=> 5,10-Methenyltetrahydrofolate + NADPH (R01220, EC 1.5.1.5). Catalysed by methylenetetrahydrofolate dehydrogenase (NADP+) / methenyltetrahydrofolate cyclohydrolase: folD (G3M65_00765).
(3) 5,10-Methenyltetrahydrofolate <=> 10-Formyltetrahydrofolate. 5,10-Methenyltetrahydrofolate + H2O <=> 10-Formyltetrahydrofolate + H+ (R01655, EC 3.5.4.9). Catalysed by methylenetetrahydrofolate dehydrogenase (NADP+) / methenyltetrahydrofolate cyclohydrolase: folD.
(4) 10-Formyltetrahydrofolate <=> Tetrahydrofolate. Reaction R00943.

Further reactions:
* Tetrahydrofolate <=> 5,10-Methylenetetrahydrofolate. [Protein]-S8-aminomethyldihydrolipoyllysine + Tetrahydrofolate <=> Dihydrolipoylprotein + 5,10-Methylenetetrahydrofolate + Ammonia (R04125, EC 2.1.2.10). Catalysed by glycine cleavage system T protein (aminomethyltransferase): gcvT (G3M65_08455).
* 5,10-Methylenetetrahydrofolate <=> Tetrahydrofolate. 5,10-Methylenetetrahydrofolate + dUMP + NADPH + H+ <=> Tetrahydrofolate + dTMP + NADP+ (R06613, EC 2.1.1.148). Catalysed by thymidylate synthase (FAD): thyX (G3M65_09310).
* 5,10-Methylenetetrahydrofolate => 5-Methyltetrahydrofolate. 5-Methyltetrahydrofolate + NAD+ <=> 5,10-Methylenetetrahydrofolate + NADH + H+ (R07168, EC 1.5.1.54). Catalysed by methylenetetrahydrofolate reductase (NADH): metF (G3M65_02800).
* 5,10-Methenyltetrahydrofolate => Folinic acid. Folinic acid <=> 5,10-Methenyltetrahydrofolate + H2O (R02300, EC 2.1.2.10). Catalysed by glycine cleavage system T protein (aminomethyltransferase): gcvT.
* 10-Formyltetrahydrofolate <=> Tetrahydrofolate. 10-Formyltetrahydrofolate + 1-(5'-Phosphoribosyl)-5-amino-4-imidazolecarboxamide <=> Tetrahydrofolate + 1-(5'-Phosphoribosyl)-5-formamido-4-imidazolecarboxamide (R04560, EC 2.1.2.3). Catalysed by phosphoribosylaminoimidazolecarboxamide formyltransferase / IMP cyclohydrolase: purH (G3M65_07985).

Other genes on the map:
* gcvH (G3M65_02865): glycine cleavage system protein GcvH [K02437]
